293424.8 (emmamglass/bacterialvaginosis_interactions): Pyruvate metabolism
Organism: uncultured Gardnerella sp.
5 reactions and 5 genes.
The model file names no subsystems; reactions are grouped by the subsystem or pathway that their identifiers have in BiGG, VMH, KEGG or MetaCyc, so a group may be only a fragment of its pathway.
Identifiers like gvg:HMPREF0421_20633 are KEGG genes, often of other species, which seem to stand in for this genome's matching genes.

reaction | equation | compartment | EC | gene rule | PMID
rxn34258_c: Pyruvate Formate Lyase | CoA + Pyruvate ⇌ Acetyl-CoA + Formate | cytosol | 2.3.1.54 | gvg:HMPREF0421_20633 | -
rxn33079_c: Glyoxalase Ii | (R)-S-Lactoylglutathione + H2O ⇌ GSH + D-Lactate + H+ | cytosol | 3.1.2.6 | vpa:VP2295 | -
rxn38132_c: (R)-S-Lactoylglutathione methylglyoxal-lyase (isomerizing) | (R)-S-Lactoylglutathione ⇌ 2-Oxopropanal + GSH | cytosol | 4.4.1.5 | rtn:A6122_0786 | -
rxn01667_c: NTP:pyruvate O2-phosphotransferase | NTP + Pyruvate ⇌ NDP + Phosphoenolpyruvate + H+ | cytosol | 2.7.1.40 | gva:HMPREF0424_0607 | -
rxn32421_c: Phosphoenolpyruvate Carboxylase | H2O + CO2 + Phosphoenolpyruvate ⇌ Phosphate + Oxaloacetate + H+ | cytosol | 4.1.1.31 | gva:HMPREF0424_0018 | -

Genes: gvg:HMPREF0421_20633, gva:HMPREF0424_0018, vpa:VP2295, rtn:A6122_0786, gva:HMPREF0424_0607